A KEGG organism pathway
Organism: Micromonas commoda (Eukaryotes > Plants > Green algae > Mamiellophyceae)
The steps and any description are KEGG's general ones. This genome's genes are matched to them by orthology.

## Genes
  MICPUN_57369: ATP-binding cassette superfamily [K05641]
  MICPUN_59198: ATP-binding cassette superfamily [K05641]
  MICPUN_84561: ATP-binding cassette superfamily [K05643]
  MICPUN_98162: ATP-binding cassette superfamily [K05656]
  MICPUN_87670: ATP-binding cassette superfamily [K05657]
  MICPUN_75054: ATP-binding cassette superfamily [K05658; EC 7.6.2.2]
  MICPUN_58287: ATP-binding cassette superfamily [K05662]
  MICPUN_79103: ATP-binding cassette superfamily [K05665; EC 7.6.2.3]
  MICPUN_94915: ATP-binding cassette superfamily [K05665; EC 7.6.2.3]
  MICPUN_62845: ATP-binding cassette superfamily [K05677; EC 7.6.2.4]
  MICPUN_63027: ATP-binding cassette superfamily [K15628; EC 7.6.2.4]
  MICPUN_103799: ATP-binding cassette superfamily [K05681]
  MICPUN_109094: ATP-binding cassette superfamily [K05681]
  MICPUN_75255: ATP-binding cassette superfamily [K05681]
  MICPUN_95143: ATP-binding cassette superfamily [K05681]
  MICPUN_98752: ATP-binding cassette superfamily [K05681]
  MICPUN_87771: ATP-binding cassette superfamily [K08711]

The pathway described above: ABC transporters - Micromonas commoda
KEGG pathway mis02010
Class: Environmental Information Processing > Membrane transport
